DTDP-L-rhamnose biosynthesis in Roseovarius atlanticus

Class: Carbohydrate biosynthesis. Proteins placed by automatic annotation (unreviewed entries).

Member: dTDP-4-dehydrorhamnose 3,5-epimerase (EC 5.1.3.13). Genes: XM53_04535 (A0A0T5NYD0)
  dTDP-4-dehydro-6-deoxy-alpha-D-glucose = dTDP-4-dehydro-beta-L-rhamnose [RHEA:16969]
Member: dTDP-4-dehydrorhamnose reductase (EC 1.1.1.133). Genes: XM53_04520 (A0A0T5NY25)
  dTDP-beta-L-rhamnose + NADP(+) = dTDP-4-dehydro-beta-L-rhamnose + NADPH + H(+) [RHEA:21796]
